# Vesicle trafficking > post-Golgi trafficking > vesicle tethering > RAB-GTPase activities > F-class RAB GTPase

Organism: Helianthus annuus
Source: MapMan bin assignment (PLAZA 5.0)

Genes assigned to this bin (3):
- HanXRQChr12g0365651
- HanXRQChr12g0370821
- HanXRQChr14g0443351

Identifier: 22.3.4.1.6
Parent bin: Vesicle trafficking > post-Golgi trafficking > vesicle tethering > RAB-GTPase activities
